Organism: Leptospira dzoumogneensis. Proteins placed by automatic annotation (unreviewed entries).

Member: glycerol-3-phosphate dehydrogenase [NAD(P)(+)] (EC 1.1.1.94); glycerol-3-phosphate dehydrogenase (NAD(+)) (EC 1.1.1.8). Genes: gpsA (EHR06_14505, A0A4Z1AGI0)
  sn-glycerol 3-phosphate + NAD(+) = dihydroxyacetone phosphate + NADH + H(+) [RHEA:11092]
  sn-glycerol 3-phosphate + NADP(+) = dihydroxyacetone phosphate + NADPH + H(+) [RHEA:11096]

Pathway: glycerophospholipid metabolism (membrane lipid metabolism) in Leptospira dzoumogneensis.
